Organism: Hordeum vulgare
Source: MapMan bin assignment (PLAZA 5.0)

Genes assigned to this bin (1):
- Horvu_MOREX_2H01G215500

MapMan bin: Photosynthesis > photophosphorylation > chlororespiration > NADH dehydrogenase-like (NDH) complex > electron donor-binding subcomplex E > component NdhV
Identifier: 1.1.8.1.5.4
Parent bin: Photosynthesis > photophosphorylation > chlororespiration > NADH dehydrogenase-like (NDH) complex > electron donor-binding subcomplex E
